EMBL GEMs Sunxiuqinia elliptica CGMCC 1 9156: Lysine biosynthesis
Organism: Sunxiuqinia elliptica CGMCC 1 9156
4 reactions and 3 genes.
The model file names no subsystems; reactions are grouped by the subsystem or pathway that their identifiers have in BiGG, VMH, KEGG or MetaCyc, so a group may be only a fragment of its pathway.

reaction | equation | compartment | EC | gene rule | PMID
Dihydrodipicolinate reductase (NADH) reversible | 2,3-Dihydrodipicolinate + H+ + NADH ⇌ NAD+ + 2,3,4,5-Tetrahydrodipicolinate | cytosol | 1.3.1.26 | WP_093919707.1 | -
L-2,3,4,5-tetrahydrodipicolinate N2-acetyltransferase | Acetyl-CoA + H2O + 2,3,4,5-Tetrahydrodipicolinate → CoA + N-Acetyl-L-2-amino-6-oxopimelate | cytosol | 2.3.1.89 | WP_093918650.1 | -
E N-acetyl-L,L-diaminopimelate aminotransferase | L-Glutamate + N-Acetyl-L-2-amino-6-oxopimelate ⇌ 2-Oxoglutarate + N6-Acetyl-LL-2,6-diaminoheptanedioate | cytosol | 2.6.1.- | WP_093920132.1 | -
N-acetyl-L,L-diaminopimelate deacetylase | H2O + N6-Acetyl-LL-2,6-diaminoheptanedioate ⇌ LL-2,6-Diaminoheptanedioate + Acetate | cytosol | 3.5.1.47 | - | -

Genes: WP_093920132.1, WP_093919707.1, WP_093918650.1